Sulfur relay system - Candidatus Karelsulcia muelleri DMIN
KEGG pathway smh04122
Organism: Candidatus Karelsulcia muelleri DMIN (Prokaryotes > Bacteria > Bacteroidota > Karelsulcia)
Genes are placed on KEGG's reference pathway by orthology. The organism may not use every step.
Class: Genetic Information Processing > Folding, sorting and degradation

Ubiquitin and ubiquitin-like proteins (Ubls) are signalling messengers that control many cellular functions, such as cell proliferation, apoptosis, and DNA repair. It is suggested that Ub-protein modification evolved from prokaryotic sulfurtransfer systems. Molybdenum cofactor (Moco) and thiamin are sulfur-containing cofactors whose biosynthesis includes a key sulfur transfer step that uses unique sulfur carrier proteins, MoaD and ThiS. Ubiquitin, MoaD, and ThiS are all structurally related proteins whose C-termini are activated through adenylation by homologous E1-like enzymes. s2T biosynthesis may share similar chemistry with Moco and thiamin synthesis. In Saccharomyces cerevisiae, Urm1 and Uba4 function as part of a ubl protein conjugation system, though they have sequence homology to bacterial sulfur-transfer enzymes and the ability to function in sulfur transfer.

Genes:
- DMIN_01230: Cysteine sulfinate desulfinase/cysteine desulfurase-related enzyme [K04487; EC 2.8.1.7]
- DMIN_00960: tRNA (5-methylaminomethyl-2-thiouridylate)-methyltransferase [K00566; EC 2.8.1.13]
